Acetyl-CoA biosynthesis in Duganella guangzhouensis

Class: Metabolic intermediate biosynthesis. Proteins placed by automatic annotation (unreviewed entries).

Sub-pathway: acetyl-CoA from acetate
Step 1 of 2: acetate kinase (EC 2.7.2.1). Genes: ackA (GJ699_17885, A0A6I2L107)
  acetate + ATP = acetyl phosphate + ADP [RHEA:11352]
